A KEGG organism pathway
Organism: Marilutibacter maris (Prokaryotes > Bacteria > other Gammaproteobacteria > Marilutibacter)
Projected from a reference pathway through KEGG orthologs, so not all of it need apply to this organism.

## Reaction sequence 1
1. L-Leucine <=> 4-Methyl-2-oxopentanoate. L-Leucine + 2-Oxoglutarate <=> 4-Methyl-2-oxopentanoate + L-Glutamate (R01090, EC 2.6.1.42). Catalysed by branched-chain amino acid aminotransferase: C9I47_2627, C9I47_2782, C9I47_0991.
2. 4-Methyl-2-oxopentanoate + Enzyme N6-(lipoyl)lysine => [Dihydrolipoyllysine-residue (2-methylpropanoyl)transferase] S-(3-methylbutanoyl)dihydrolipoyllysine. 4-Methyl-2-oxopentanoate + Thiamin diphosphate <=> 3-Methyl-1-hydroxybutyl-ThPP + CO2 (R07601, EC 1.2.4.4). Catalysed by 2-oxoisovalerate dehydrogenase E1 component subunit alpha: C9I47_0627; 2-oxoisovalerate dehydrogenase E1 component subunit beta: C9I47_0626; 2-oxoisovalerate dehydrogenase E1 component: C9I47_1731. Then: 3-Methyl-1-hydroxybutyl-ThPP + Enzyme N6-(lipoyl)lysine <=> [Dihydrolipoyllysine-residue (2-methylpropanoyl)transferase] S-(3-methylbutanoyl)dihydrolipoyllysine + Thiamin diphosphate (R07602, EC 1.2.4.4). Catalysed by 2-oxoisovalerate dehydrogenase E1 component subunit alpha: C9I47_0627; 2-oxoisovalerate dehydrogenase E1 component subunit beta: C9I47_0626; 2-oxoisovalerate dehydrogenase E1 component: C9I47_1731.
3. [Dihydrolipoyllysine-residue (2-methylpropanoyl)transferase] S-(3-methylbutanoyl)dihydrolipoyllysine => 3-Methylbutanoyl-CoA + Enzyme N6-(dihydrolipoyl)lysine. 3-Methylbutanoyl-CoA + Enzyme N6-(dihydrolipoyl)lysine <=> CoA + [Dihydrolipoyllysine-residue (2-methylpropanoyl)transferase] S-(3-methylbutanoyl)dihydrolipoyllysine (R04097, EC 2.3.1.168). Catalysed by 2-oxoisovalerate dehydrogenase E2 component (dihydrolipoyl transacylase): C9I47_0625.
4. Enzyme N6-(dihydrolipoyl)lysine => Enzyme N6-(lipoyl)lysine. Enzyme N6-(dihydrolipoyl)lysine + NAD+ <=> Enzyme N6-(lipoyl)lysine + NADH + H+ (R07618, EC 1.8.1.4). Catalysed by dihydrolipoyl dehydrogenase: C9I47_1462, C9I47_2887.
5. From the product of step 3: 3-Methylbutanoyl-CoA => 3-Methylcrotonyl-CoA. 3-Methylbutanoyl-CoA + FAD <=> 3-Methylcrotonyl-CoA + FADH2 (R04095, EC 1.3.8.4). Catalysed by isovaleryl-CoA dehydrogenase: C9I47_1879.
6. 3-Methylcrotonyl-CoA => 3-Methylglutaconyl-CoA. ATP + 3-Methylcrotonyl-CoA + HCO3- <=> ADP + Orthophosphate + 3-Methylglutaconyl-CoA (R04138, EC 6.4.1.4). Catalysed by 3-methylcrotonyl-CoA carboxylase alpha subunit: C9I47_1891; 3-methylcrotonyl-CoA carboxylase beta subunit: C9I47_1883.
7. 3-Methylglutaconyl-CoA <=> (S)-3-Hydroxy-3-methylglutaryl-CoA. (S)-3-Hydroxy-3-methylglutaryl-CoA <=> 3-Methylglutaconyl-CoA + H2O (R02085, EC 4.2.1.18). Catalysed by methylglutaconyl-CoA hydratase: C9I47_1889.
8. (S)-3-Hydroxy-3-methylglutaryl-CoA => Acetoacetate. (S)-3-Hydroxy-3-methylglutaryl-CoA <=> Acetyl-CoA + Acetoacetate (R01360, EC 4.1.3.4). Catalysed by hydroxymethylglutaryl-CoA lyase: C9I47_1892.

## Further reactions
L-Leucine <=> 4-Methyl-2-oxopentanoate. L-Leucine + H2O + NAD+ <=> 4-Methyl-2-oxopentanoate + Ammonia + NADH + H+ (R01088, EC 1.4.1.9). Catalysed by leucine dehydrogenase: C9I47_1878.
3-Methyl-2-oxobutanoic acid + Thiamin diphosphate => 2-Methyl-1-hydroxypropyl-ThPP. 3-Methyl-2-oxobutanoic acid + Thiamin diphosphate <=> 2-Methyl-1-hydroxypropyl-ThPP + CO2 (R07599, EC 1.2.4.4). Catalysed by 2-oxoisovalerate dehydrogenase E1 component subunit alpha: C9I47_0627; 2-oxoisovalerate dehydrogenase E1 component subunit beta: C9I47_0626; 2-oxoisovalerate dehydrogenase E1 component: C9I47_1731.
2-Methyl-1-hydroxypropyl-ThPP + Enzyme N6-(lipoyl)lysine <=> [Dihydrolipoyllysine-residue (2-methylpropanoyl)transferase] S-(2-methylpropanoyl)dihydrolipoyllysine + Thiamin diphosphate (R07600, EC 1.2.4.4). Catalysed by 2-oxoisovalerate dehydrogenase E1 component subunit alpha: C9I47_0627; 2-oxoisovalerate dehydrogenase E1 component subunit beta: C9I47_0626; 2-oxoisovalerate dehydrogenase E1 component: C9I47_1731.
(S)-3-Methyl-2-oxopentanoic acid + Thiamin diphosphate => 2-Methyl-1-hydroxybutyl-ThPP. (S)-3-Methyl-2-oxopentanoic acid + Thiamin diphosphate <=> 2-Methyl-1-hydroxybutyl-ThPP + CO2 (R07603, EC 1.2.4.4). Catalysed by 2-oxoisovalerate dehydrogenase E1 component subunit alpha: C9I47_0627; 2-oxoisovalerate dehydrogenase E1 component subunit beta: C9I47_0626; 2-oxoisovalerate dehydrogenase E1 component: C9I47_1731.
Enzyme N6-(lipoyl)lysine + 2-Methyl-1-hydroxybutyl-ThPP => [Dihydrolipoyllysine-residue (2-methylpropanoyl)transferase] S-(2-methylbutanoyl)dihydrolipoyllysine + Thiamin diphosphate. 2-Methyl-1-hydroxybutyl-ThPP + Enzyme N6-(lipoyl)lysine <=> [Dihydrolipoyllysine-residue (2-methylpropanoyl)transferase] S-(2-methylbutanoyl)dihydrolipoyllysine + Thiamin diphosphate (R07604, EC 1.2.4.4). Catalysed by 2-oxoisovalerate dehydrogenase E1 component subunit alpha: C9I47_0627; 2-oxoisovalerate dehydrogenase E1 component subunit beta: C9I47_0626; 2-oxoisovalerate dehydrogenase E1 component: C9I47_1731.
[Dihydrolipoyllysine-residue (2-methylpropanoyl)transferase] S-(2-methylbutanoyl)dihydrolipoyllysine => (S)-2-Methylbutanoyl-CoA + Enzyme N6-(dihydrolipoyl)lysine. (S)-2-Methylbutanoyl-CoA + Enzyme N6-(dihydrolipoyl)lysine <=> CoA + [Dihydrolipoyllysine-residue (2-methylpropanoyl)transferase] S-(2-methylbutanoyl)dihydrolipoyllysine (R03174, EC 2.3.1.168). Catalysed by 2-oxoisovalerate dehydrogenase E2 component (dihydrolipoyl transacylase): C9I47_0625.
2-Methylbut-2-enoyl-CoA => (2S,3S)-3-Hydroxy-2-methylbutanoyl-CoA. (2S,3S)-3-Hydroxy-2-methylbutanoyl-CoA <=> 2-Methylbut-2-enoyl-CoA + H2O (R04204, EC 4.2.1.17). Catalysed by 3-hydroxyacyl-CoA dehydrogenase / enoyl-CoA hydratase / 3-hydroxybutyryl-CoA epimerase: C9I47_1279.
(2S,3S)-3-Hydroxy-2-methylbutanoyl-CoA <=> 2-Methylacetoacetyl-CoA. (2S,3S)-3-Hydroxy-2-methylbutanoyl-CoA + NAD+ <=> 2-Methylacetoacetyl-CoA + NADH + H+ (R04203, EC 1.1.1.35). Catalysed by 3-hydroxyacyl-CoA dehydrogenase / enoyl-CoA hydratase / 3-hydroxybutyryl-CoA epimerase: C9I47_1279.
2-Methylacetoacetyl-CoA => Propanoyl-CoA + Acetyl-CoA. Propanoyl-CoA + Acetyl-CoA <=> CoA + 2-Methylacetoacetyl-CoA (R00927, EC 2.3.1.16). Catalysed by acetyl-CoA acyltransferase: C9I47_1628.
Acetyl-CoA <=> Acetoacetyl-CoA. 2 Acetyl-CoA <=> CoA + Acetoacetyl-CoA (R00238, EC 2.3.1.16, 2.3.1.9). Catalysed by acetyl-CoA C-acetyltransferase: C9I47_1880, C9I47_0162; acetyl-CoA acyltransferase: C9I47_1628.
[Dihydrolipoyllysine-residue (2-methylpropanoyl)transferase] S-(2-methylpropanoyl)dihydrolipoyllysine => 2-Methylpropanoyl-CoA + Enzyme N6-(dihydrolipoyl)lysine. 2-Methylpropanoyl-CoA + Enzyme N6-(dihydrolipoyl)lysine <=> CoA + [Dihydrolipoyllysine-residue (2-methylpropanoyl)transferase] S-(2-methylpropanoyl)dihydrolipoyllysine (R02662, EC 2.3.1.168). Catalysed by 2-oxoisovalerate dehydrogenase E2 component (dihydrolipoyl transacylase): C9I47_0625.
2-Methylprop-2-enoyl-CoA => (S)-3-Hydroxyisobutyryl-CoA. 2-Methylprop-2-enoyl-CoA + H2O <=> (S)-3-Hydroxyisobutyryl-CoA (R04224, EC 4.2.1.17). Catalysed by 3-hydroxyacyl-CoA dehydrogenase / enoyl-CoA hydratase / 3-hydroxybutyryl-CoA epimerase: C9I47_1279.
(S)-3-Hydroxyisobutyrate <=> (S)-Methylmalonate semialdehyde. (S)-3-Hydroxyisobutyrate + NAD+ <=> (S)-Methylmalonate semialdehyde + NADH + H+ (R05066, EC 1.1.1.31). Catalysed by 3-hydroxyisobutyrate dehydrogenase: C9I47_3086.
3-Methylcrotonyl-CoA <=> 3-Hydroxyisovaleryl-CoA. 3-Hydroxyisovaleryl-CoA <=> 3-Methylcrotonyl-CoA + H2O (R04137, EC 4.2.1.17). Catalysed by 3-hydroxyacyl-CoA dehydrogenase / enoyl-CoA hydratase / 3-hydroxybutyryl-CoA epimerase: C9I47_1279.
Acetoacetate <=> Acetoacetyl-CoA. Succinyl-CoA + Acetoacetate <=> Succinate + Acetoacetyl-CoA (R00410, EC 2.8.3.5). Catalysed by 3-oxoacid CoA-transferase subunit A: C9I47_0702; 3-oxoacid CoA-transferase subunit B: C9I47_0703.
L-Valine <=> 3-Methyl-2-oxobutanoic acid. L-Valine + 2-Oxoglutarate <=> 3-Methyl-2-oxobutanoic acid + L-Glutamate (R01214, EC 2.6.1.42). Catalysed by branched-chain amino acid aminotransferase: C9I47_2627, C9I47_2782, C9I47_0991.
L-Valine <=> 3-Methyl-2-oxobutanoic acid. L-Valine + H2O + NAD+ <=> 3-Methyl-2-oxobutanoic acid + Ammonia + NADH + H+ (R01434, EC 1.4.1.9). Catalysed by leucine dehydrogenase: C9I47_1878.
L-Isoleucine <=> (S)-3-Methyl-2-oxopentanoic acid. L-Isoleucine + 2-Oxoglutarate <=> (S)-3-Methyl-2-oxopentanoic acid + L-Glutamate (R02199, EC 2.6.1.42). Catalysed by branched-chain amino acid aminotransferase: C9I47_2627, C9I47_2782, C9I47_0991.

The pathway described above: Valine, leucine and isoleucine degradation - Marilutibacter maris
KEGG pathway lmb00280
Class: Metabolism > Amino acid metabolism

## Modules complete in this genome
Leucine degradation, leucine => acetoacetate + acetyl-CoA (M00036)
